One subsystem of EMBL GEMs Segetibacter koreensis DSM 18137, a genome-scale metabolic model of Segetibacter koreensis DSM 18137: 4 reactions and 4 genes.
The model file names no subsystems; reactions are grouped by the subsystem or pathway that their identifiers have in BiGG, VMH, KEGG or MetaCyc, so a group may be only a fragment of its pathway.

1. 4 amino 5 hydroxymethyl 2 methylpyrimidine synthetase
   5-amino-1-(5-phospho-D-ribosyl)imidazole + H2O → 4-Amino-5-hydroxymethyl-2-methylpyrimidine + Glycolaldehyde + 0.5 O2 + Phosphate  (cytosol)
   Genes: WP_018614536.1

2. Uroporphyrinogen methyltransferase, EC 2.1.1.107
   2 S-Adenosyl-L-methionine + Uroporphyrinogen III → 2 S-Adenosyl-L-homocysteine + 2 H+ + Dihydrosirohydrochlorin  (cytosol)
   Genes: WP_018615529.1 or WP_018617153.1

3. Sirohydrochlorin dehydrogenase  NAD, EC 1.3.1.76
   NAD+ + Dihydrosirohydrochlorin → H+ + NADH + Sirohydrochlorin  (cytosol)
   Genes: WP_018617197.1

4. Sirohydrochlorin ferrochetalase, EC 4.99.1.4
   Fe2+ + Sirohydrochlorin → 2 H+ + Siroheme  (cytosol)

Genes: WP_018614536.1, WP_018617197.1, WP_018615529.1, WP_018617153.1

Subsystem: Coenzymes and prosthetic groups